One subsystem of EMBL GEMs Desulfotomaculum geothermicum DSM 3669, a genome-scale metabolic model of Desulfotomaculum geothermicum DSM 3669: 30 reactions and 14 genes.
The model file names no subsystems; reactions are grouped by the subsystem or pathway that their identifiers have in BiGG, VMH, KEGG or MetaCyc, so a group may be only a fragment of its pathway.

reaction | equation | compartment | EC | gene rule | PMID
Calcium / sodium antiporter (1:1) | Calcium [cytosol] + Sodium [periplasm] <-> Sodium [cytosol] + Calcium [periplasm] | several | - | WP_092486737.1 | -
Chloride transport out via proton antiport (2:1) (periplasm) | H+ [cytosol] + 2 Chloride [periplasm] -> 2 Chloride [cytosol] + H+ [periplasm] | several | - | WP_092481703.1 | -
FMNH2-dependent monooxygenase (methanesulfonate) | Reduced FMN + Methanesulfonate + O2 -> Formaldehyde + FMN + H+ + H2O + Sulfite | cytosol | 1.14.14.5 | - | -
Mercury (Hg+2) ABC transporter (periplasm) | ATP [cytosol] + H2O [cytosol] + Hg2+ [cytosol] -> ADP [cytosol] + H+ [cytosol] + Phosphate [cytosol] + Hg2+ [periplasm] | several | - | WP_092487054.1 | -
Mercury (Hg+2) transport out via proton antiport (periplasm) | Hg2+ [cytosol] + H+ [periplasm] -> H+ [cytosol] + Hg2+ [periplasm] | several | - | WP_092486860.1 | -
Sodium transport out via proton antiport (cytoplasm to periplasm) | Sodium [cytosol] + H+ [periplasm] -> H+ [cytosol] + Sodium [periplasm] | several | - | WP_092482082.1 or WP_092484870.1 | -
Ammonia reversible transport (periplasm) | Ammonium [periplasm] <-> Ammonium [cytosol] | several | - | WP_092481529.1 (can also be spontaneous) | -
O2 transport via diffusion (periplasm) | O2 [periplasm] <-> O2 [cytosol] | several | - | none (spontaneous) | -
Sulfate transport in via proton symport (periplasm to cytoplasm) | H+ [periplasm] + Sulfate [periplasm] -> H+ [cytosol] + Sulfate [cytosol] | several | - | - | -
Cadmium (Cd+2) ABC transporter (periplasm) | ATP [cytosol] + Cadmium [cytosol] + H2O [cytosol] -> ADP [cytosol] + H+ [cytosol] + Phosphate [cytosol] + Cadmium [periplasm] | several | 3.6.3.46 | WP_092487054.1 | -
Cadmium (+2) transport in via permease (no H+) | Cadmium [periplasm] -> Cadmium [cytosol] | several | - | WP_092482937.1 | -
Cadmium (Cd+2) transport out via proton antiport (periplasm) | Cadmium [cytosol] + H+ [periplasm] -> H+ [cytosol] + Cadmium [periplasm] | several | - | WP_092486860.1 | -
Cobalt (Co+2) ABC transporter (periplasm) | ATP [cytosol] + Co2+ [cytosol] + H2O [cytosol] -> ADP [cytosol] + H+ [cytosol] + Phosphate [cytosol] + Co2+ [periplasm] | several | - | WP_092487054.1 | -
Cobalt transport in via permease (no H+) | Co2+ [periplasm] -> Co2+ [cytosol] | several | - | WP_092482937.1 | -
Cobalt (Co+2) transport out via proton antiport (periplasm) | Co2+ [cytosol] + H+ [periplasm] -> H+ [cytosol] + Co2+ [periplasm] | several | - | WP_092486860.1 | -
Copper (Cu+2) ABC transporter (periplasm) | ATP [cytosol] + Cu2+ [cytosol] + H2O [cytosol] -> ADP [cytosol] + H+ [cytosol] + Phosphate [cytosol] + Cu2+ [periplasm] | several | 3.6.3.4 | WP_092487054.1 | -
Copper transport in via permease (no H+) | Cu2+ [periplasm] -> Cu2+ [cytosol] | several | - | WP_092482937.1 | -
Iron (II) transport via ABC system (periplasm) | ATP [cytosol] + H2O [cytosol] + Fe2+ [periplasm] -> ADP [cytosol] + Fe2+ [cytosol] + H+ [cytosol] + Phosphate [cytosol] | several | - | WP_092483865.1 | -
Iron (Fe+2) transport out via proton antiport (periplasm) | Fe2+ [cytosol] + H+ [periplasm] -> H+ [cytosol] + Fe2+ [periplasm] | several | - | WP_092486860.1 | -
Iron (+2) transport in via permease (no H+) | Fe2+ [periplasm] -> Fe2+ [cytosol] | several | - | WP_092482937.1 | -
Potassium transport in via proton symport (periplasm) | H+ [periplasm] + Potassium [periplasm] -> H+ [cytosol] + Potassium [cytosol] | several | - | WP_092481507.1 | -
Potassium transport out via proton antiport (periplasm) | Potassium [cytosol] + H+ [periplasm] -> H+ [cytosol] + Potassium [periplasm] | several | - | WP_092483070.1 | -
Manganese (Mn+2) transport out via proton antiport (periplasm) | Mn2+ [cytosol] + H+ [periplasm] -> H+ [cytosol] + Mn2+ [periplasm] | several | - | WP_092486860.1 | -
Manganese transport in via permease (no H+) | Mn2+ [periplasm] -> Mn2+ [cytosol] | several | - | WP_092482937.1 | -
Nickle (Ni+2) ABC transporter (periplasm) | ATP [cytosol] + H2O [cytosol] + Nickel [cytosol] -> ADP [cytosol] + H+ [cytosol] + Phosphate [cytosol] + Nickel [periplasm] | several | 3.6.3.24 | WP_092487054.1 | -
Nickel transport via ABC system (uptake, periplasm) | ATP [cytosol] + H2O [cytosol] + Nickel [periplasm] -> ADP [cytosol] + H+ [cytosol] + Nickel [cytosol] + Phosphate [cytosol] | several | 3.6.3.24 | WP_092482402.1 and WP_092482403.1 and WP_092482404.1 | -
Nickle (Ni+2) transport out via proton antiport (periplasm) | Nickel [cytosol] + H+ [periplasm] -> H+ [cytosol] + Nickel [periplasm] | several | - | WP_092486860.1 | -
Zinc (Zn+2) ABC transporter, efflux (periplasm) | ATP [cytosol] + H2O [cytosol] + Zinc [cytosol] -> ADP [cytosol] + H+ [cytosol] + Phosphate [cytosol] + Zinc [periplasm] | several | 3.6.3.5 | WP_092487054.1 | -
Zinc transport in via permease (no H+) | Zinc [periplasm] -> Zinc [cytosol] | several | - | WP_092482937.1 | -
Zinc (Zn+2) transport out via proton antiport (periplasm) | Zinc [cytosol] + H+ [periplasm] -> H+ [cytosol] + Zinc [periplasm] | several | - | WP_092486860.1 | -

Genes: WP_092486737.1, WP_092487054.1, WP_092486860.1, WP_092482937.1, WP_092481703.1, WP_092483865.1, WP_092481507.1, WP_092483070.1, WP_092482082.1, WP_092484870.1, WP_092481529.1, WP_092482402.1, WP_092482403.1, WP_092482404.1

Subsystem: Inorganic Ion Transport and Metabolism